chorismate biosynthesis from 3-dehydroquinate

Organism: Arabidopsis thaliana Ler
Source: LerCyc enzyme list, placed on PMN pathways by enzyme name (computationally predicted pathway/genome database)

Reactions in order:
1. 3-dehydroquinate => H2O + 3-dehydroshikimate (EC 4.2.1.10; 3-DEHYDROQUINATE-DEHYDRATASE-RXN)
   enzyme: 3-dehydroquinate dehydratase, encoded by GENE-AXX17_AT3G06080
2. H+ + 3-dehydroshikimate + NADPH => shikimate + NADP+ (EC 1.1.1.25; SHIKIMATE-5-DEHYDROGENASE-RXN)
   enzyme: shikimate dehydrogenase, encoded by GENE-AXX17_AT3G06080
3. shikimate + ATP => H+ + shikimate 3-phosphate + ADP (EC 2.7.1.71; SHIKIMATE-KINASE-RXN)
   enzyme: shikimate kinase, encoded by GENE-AXX17_AT4G44920, GENE-AXX17_AT2G17500
4. shikimate 3-phosphate + phosphoenolpyruvate => 5-enolpyruvoyl-shikimate 3-phosphate + phosphate (EC 2.5.1.19; 2.5.1.19-RXN)
   enzyme: 3-phosphoshikimate 1-carboxyvinyltransferase, encoded by GENE-AXX17_AT2G42890, GENE-AXX17_AT1G42980
5. 5-enolpyruvoyl-shikimate 3-phosphate => phosphate + chorismate (EC 4.2.3.5; CHORISMATE-SYNTHASE-RXN)
   enzyme: chorismate synthase, encoded by GENE-AXX17_AT1G42970

Genes (6): GENE-AXX17_AT3G06080, GENE-AXX17_AT4G44920, GENE-AXX17_AT2G17500, GENE-AXX17_AT2G42890, GENE-AXX17_AT1G42980, GENE-AXX17_AT1G42970

Identifier: PWY-6163
Pathway class: Chorismate Biosynthesis
Part of: chorismate biosynthesis I
Linked pathways: 3-dehydroquinate -> 3-dehydroquinate biosynthesis I
Evidence in the reference record: experimental

Summary (from the reference record of this pathway):
Background In this pathway chorismate is synthesized from 3-dehydroquinate. The pathway is found in prokaryotes (both bacteria and archaea) and several eukaryotes, including ascomycete fungi, apicomplexans, plants and algae [PMID 16963634]. However, it's starting point, 3-dehydroquinate, can be synthesized in different routes. In most microorganisms it is synthesized from D-erythrose 4-phosphate (see 3-dehydroquinate biosynthesis I), but the methanogens of the Euryarchaeota phylum utilize an alternative route [PMID 15182204] (see 3-dehydroquinate biosynthesis II (archaea)). Chorismate is an intermediate in the synthesis of the three aromatic amino acids: L-phenylalanine, L-tyrosine and L-tryptophan. These amino acids serve as substrates in other pathways for secondary metabolites such as alkaloids, flavonoids, lignin, coumarin, indole derivatives and other phenolic compounds [PMID 22296303]. Shikimate is an important intermediate in the chorismate biosynthetic pathway. It was first isolated from Japanese star anise. Shikimate is used for the production of some antiviral drugs used to halt the spread of the flu virus, but as a biosynthetic intermediate, it is usually not found in high concentrations in organisms. Shikimate can be easily harvested from the needles of several species of pine trees, and biosynthetic pathways in Escherichia coli have been enhanced to obtain sufficient amounts of the metabolite for commercial use. About this Pathway 3-deoxy-d-arabino-heptulosonate 7-phosphate synthase (DAHP synthase) catalyzes the condensation of phosphoenolpyruvate and D-erythrose 4-phosphate to form 3-deoxy-D-arabino-heptulosonate 7-phosphate (DAHP). It is a crucial enzyme that controls flux through the chorismate pathway in plants [PMID 22296303]. Three different isoforms of the enzyme encoded by aroF, aroG and aroH are expressed in Escherichia coli and these enzymes are subject to feedback inhibition by the aromatic amino acids produced [PMID 4884590]. 3-dehydroquinate synthase catalyzes the transformation of DAHP to 3-dehydroquinate (DHQ). While this reaction requires NAD as a cofactor, there is no net use of NAD as the reaction regenerates it. 3-dehydroquinate dehydratase hydrolyzes DHQ to 3-dehydroshikimate which is subsequently reduced to shikimate by shikimate dehydrogenase. Shikimate kinase catalyzes the fifth reaction in chorismate biosynthesis. The kinase forms a complex with the bifunctional DAHP synthase-chorismate mutase enzyme. The complex may serve as a regulatory unit [PMID 170268]. 5-enolpyruvoylshikimate-3-phosphate synthase catalyzes the penultimate step in chorismate biosynthesis. The synthase is activated by ammonium ions and exhibits allosteric behavior. Glyphosate (N-phosphonomethyl glycine) acts as a competitive inhibitor with respect to PEP and as a partial uncompetitive inhibitor with respect to shikimate 3-P [PMID 3111378, 7744055, 7589547]. Chorismate synthase acts in the shikimate pathway. It catalyses the conversion of 5-enolpyruvylshikimate 3-phosphate into chorismate, the key branch-point intermediate in aromatic biosynthesis.
